Isomerases: intramolecular oxidoreductases (EC 5.3) in the metabolic network rhea_XENTR of Xenopus tropicalis (Western clawed frog) (Silurana tropicalis)

- S-methyl-5-thioribose-1-phosphate isomerase: 5-(methylsulfanyl)-alpha-D-ribose 1-phosphate <=> 5-(methylsulfanyl)-D-ribulose 1-phosphate [generic compartment 1]. Genes: mri1. EC 5.3.1.23
- phenylpyruvate tautomerase: enol-phenylpyruvate <=> 3-phenylpyruvate [generic compartment 1]. Genes: mif. EC 5.3.2.1
- triose-phosphate isomerase: D-glyceraldehyde 3-phosphate <=> dihydroxyacetone phosphate [generic compartment 1]. Genes: tpi1. EC 5.3.1.1
- L-dopachrome isomerase: L-dopachrome <=> 5,6-dihydroxyindole-2-carboxylate [generic compartment 1]. Genes: mif. EC 5.3.3.12
